alpha-Linolenic acid metabolism - Campylobacter lanienae
KEGG pathway clx00592
Organism: Campylobacter lanienae (Prokaryotes > Bacteria > Campylobacterota > Campylobacter)
Genes are placed on KEGG's reference pathway by orthology. The organism may not use every step.
Class: Metabolism > Lipid metabolism

Reactions
- Phosphatidylcholine => (9Z,12Z,15Z)-Octadecatrienoic acid. Phosphatidylcholine + H2O <=> 1-Acyl-sn-glycero-3-phosphocholine + (9Z,12Z,15Z)-Octadecatrienoic acid (R07859, EC 3.1.1.4). Catalysed by phospholipase A1/A2: pldA (CLAN_1499).
- Phosphatidylcholine => (9Z,12Z,15Z)-Octadecatrienoic acid. Phosphatidylcholine + H2O <=> 2-Acyl-sn-glycero-3-phosphocholine + (9Z,12Z,15Z)-Octadecatrienoic acid (R07860, EC 3.1.1.32). Catalysed by phospholipase A1/A2: pldA.
